Organism: Cucumis sativus. PlantSEED functional roles with their genes and reactions; genes were assigned by protein similarity to curated Arabidopsis enzymes.

2-oxo-5-methylthiopentanoate transaminase (EC 2.6.1.-)
  genes: Cucsa.103480.1
  8-Methylthio-2-octanoic acid + Amino-Acids-20 <=> Tetrahomomethionine + 2-Oxo-carboxylates
  10-Methylthio-2-decanoic acid + Amino-Acids-20 <=> Hexahomomethionine + 2-Oxo-carboxylates
  2-Oxo-6-methylthiohexanoic acid + Amino-Acids-20 <=> Dihomomethionine + 2-Oxo-carboxylates
  9-Methylthio-2-nonanoic acid + Amino-Acids-20 <=> Pentahomomethionine + 2-Oxo-carboxylates
  2-Oxo-7-methylthioheptanoic acid + Amino-Acids-20 <=> Trihomomethionine + 2-Oxo-carboxylates
  2-Oxo-5-methylthiopentanoic acid + Amino-Acids-20 <=> Homomethionine + 2-Oxo-carboxylates

PlantSEED subsystem: Homomethionine biosynthesis.
Class: Amino acids; Specialized metabolism
MetaCyc pathways covered: L-homomethionine biosynthesis; aliphatic glucosinolate biosynthesis, side chain elongation cycle